Protein modification > phosphorylation > CAMK kinase superfamily > PPCK kinase
Arabidopsis thaliana, MapMan bin assignment (Mercator4 X4, Ensembl Plants 39)

Identifier: 18.8.5.7
Parent bin: Protein modification > phosphorylation > CAMK kinase superfamily

Genes assigned to this bin (2):
- PPCK1 (phosphoenolpyruvate carboxylase kinase 1)
- PPCK2 (phosphoenolpyruvate carboxylase kinase 2)
